AGORA2 Paeniclostridium sordellii R32977: Glycerophospholipid metabolism (part 1 of 2)
Organism: Paeniclostridium sordellii R32977
151 reactions and 20 genes.
Reactions are grouped by the subsystem they have in other AGORA2 strains.

1. 14-methyl-hexa-decanoyl-ACP[acyl-carrier-protein] transferase (AIHPDCOATA), EC 2.3.1.180
   14-methyl-hexa-decanoyl-ACP + CoA <-> acyl carrier protein + fa12coa,Anteiso-C17:0 CoA Anteisoheptadecanoyl-CoA  (cytoplasm)
   Genes: Paeniclostridium_sordellii_R32977__.RAST.CDS.2532
   MetaNetX MNXR53361

2. 2-methylbutanoyl-CoA[acyl-carrier-protein] transferase (2MBCOATA), EC 2.3.1.180
   2-methylbutanoyl-CoA(4-) + acyl carrier protein <-> 2-methylbutanoyl-ACP,2-methylbutyryl-ACP + CoA  (cytoplasm)
   Genes: Paeniclostridium_sordellii_R32977__.RAST.CDS.2532
   MetaNetX MNXR53357

3. 12-methyl-tetra-decanoyl-ACP[acyl-carrier-protein] transferase (AIPDCOATA), EC 2.3.1.180
   12-methyl-tetra-decanoyl-ACP + CoA <-> acyl carrier protein + fa4coa,Anteiso-C15:0 CoA Anteisopentadecanoyl-CoA  (cytoplasm)
   Genes: Paeniclostridium_sordellii_R32977__.RAST.CDS.2532
   MetaNetX MNXR53360

4. 2-methylpropionyl-CoA[acyl-carrier-protein] transferase (IBCOATA), EC 2.3.1.180
   acyl carrier protein + isobutyryl-CoA(4-) <-> 2-methylpropionyl-ACP,isobutyryl-ACP + CoA  (cytoplasm)
   Genes: Paeniclostridium_sordellii_R32977__.RAST.CDS.2532
   MetaNetX MNXR53359

5. 14-methyl-pentadecanoyl-ACP[acyl-carrier-protein] transferase (IHDCOATA), EC 2.3.1.180
   14-methyl-pentadecanoyl-ACP + CoA <-> acyl carrier protein + fa6coa,Iso-C16:0 CoA Isohexadecanoyl-CoA  (cytoplasm)
   Genes: Paeniclostridium_sordellii_R32977__.RAST.CDS.2532
   MetaNetX MNXR53365

6. 15-methyl-hexa-decanoyl-ACP[acyl-carrier-protein] transferase (IHPDCOATA), EC 2.3.1.180
   15-methyl-hexa-decanoyl-ACP + CoA <-> acyl carrier protein + fa11coa, Iso-C17:0 CoA Isoheptadecanoyl-CoA  (cytoplasm)
   Genes: Paeniclostridium_sordellii_R32977__.RAST.CDS.2532
   MetaNetX MNXR53363

7. 13-methyl-tetra-decanoyl-ACP[acyl-carrier-protein] transferase (IPDCOATA), EC 2.3.1.180
   13-methyl-tetra-decanoyl-ACP + CoA <-> acyl carrier protein + fa3coa,Iso-C15:0 CoA Isopentadecanoyl-CoA  (cytoplasm)
   Genes: Paeniclostridium_sordellii_R32977__.RAST.CDS.2532
   MetaNetX MNXR53362

8. 12-methyl-tridecanoyl-ACP[acyl-carrier-protein] transferase (ITDCOATA), EC 2.3.1.180
   12-methyl-tridecanoyl-ACP + CoA <-> acyl carrier protein + fa1coa,Iso-C14:0 CoA Isotetradecanoyl-CoA  (cytoplasm)
   Genes: Paeniclostridium_sordellii_R32977__.RAST.CDS.2532
   MetaNetX MNXR53364

9. 3-methylbutanoyl-CoA[acyl-carrier-protein] transferase (IVCOATA), EC 2.3.1.180
   acyl carrier protein + Isovaleryl-CoA <-> 3-methylbutanoyl-ACP,isovaleryl-ACP + CoA  (cytoplasm)
   Genes: Paeniclostridium_sordellii_R32977__.RAST.CDS.2532
   MetaNetX MNXR53358

10. hexadecanoyl-ACP[acyl-carrier-protein] transferase (PMTCOATA), EC 2.3.1.180
   CoA + Palmitoyl-ACP (n-C16:0ACP) <-> acyl carrier protein + Palmitoyl-CoA (n-C16:0CoA)  (cytoplasm)
   Genes: Paeniclostridium_sordellii_R32977__.RAST.CDS.2532
   MetaNetX MNXR78083

11. stearyl-ACP[acyl-carrier-protein] transferase (STCOATA), EC 2.3.1.180
   CoA + Octadecanoyl-ACP (n-C18:0ACP) <-> acyl carrier protein + Stearoyl-CoA (n-C18:0CoA)  (cytoplasm)
   Genes: Paeniclostridium_sordellii_R32977__.RAST.CDS.2532
   MetaNetX MNXR53368

12. tetradecanoyl-ACP[acyl-carrier-protein] transferase (TDCOATA), EC 2.3.1.180
   CoA + Myristoyl-ACP (n-C14:0ACP) <-> acyl carrier protein + Tetradecanoyl-CoA (n-C14:0CoA)  (cytoplasm)
   Genes: Paeniclostridium_sordellii_R32977__.RAST.CDS.2532
   MetaNetX MNXR53366

13. myristoyl-1-acylglycerol-3-phosphate O-acyltransferase (ACOAAGPAT140), EC 2.3.1.51
   1-tetradecanoyl-sn-glycerol 3-phosphate + Tetradecanoyl-CoA (n-C14:0CoA) -> CoA + 1,2-ditetradecanoyl-sn-glycerol 3-phosphate  (cytoplasm)
   Genes: Paeniclostridium_sordellii_R32977__.RAST.CDS.1681 or Paeniclostridium_sordellii_R32977__.RAST.CDS.1647
   MetaNetX MNXR94333

14. CDP-diacylglycerol synthetase (n-C14:0) (DASYN140), EC 2.7.7.41
   CTP + H+ + 1,2-ditetradecanoyl-sn-glycerol 3-phosphate -> CDP-1,2-ditetradecanoylglycerol + Diphosphate  (cytoplasm)
   Genes: Paeniclostridium_sordellii_R32977__.RAST.CDS.2223
   MetaNetX MNXR82152

15. Phosphatidylglycerol synthase (n-C14:0) (PGSA140), EC 2.7.8.5
   CDP-1,2-ditetradecanoylglycerol + Glycerol 3-phosphate -> CMP + H+ + Phosphatidylglycerophosphate (ditetradecanoyl, n-C14:0)  (cytoplasm)
   Genes: Paeniclostridium_sordellii_R32977__.RAST.CDS.771 or Paeniclostridium_sordellii_R32977__.RAST.CDS.2236
   MetaNetX MNXR69693

16. stearoyl-1-acylglycerol-3-phosphate O-acyltransferase (ACOAAGPAT180), EC 2.3.1.51
   1-octadecanoyl-sn-glycerol 3-phosphate + Stearoyl-CoA (n-C18:0CoA) -> CoA + 1,2-dioctadecanoyl-sn-glycerol 3-phosphate  (cytoplasm)
   Genes: Paeniclostridium_sordellii_R32977__.RAST.CDS.1647 or Paeniclostridium_sordellii_R32977__.RAST.CDS.1681
   MetaNetX MNXR94334

17. CDP-diacylglycerol synthetase (n-C18:0) (DASYN180), EC 2.7.7.41
   CTP + H+ + 1,2-dioctadecanoyl-sn-glycerol 3-phosphate -> CDP-1,2-dioctadecanoylglycerol + Diphosphate  (cytoplasm)
   Genes: Paeniclostridium_sordellii_R32977__.RAST.CDS.2223
   MetaNetX MNXR82154

18. Phosphatidylglycerol synthase (n-C18:0) (PGSA180), EC 2.7.8.5
   CDP-1,2-dioctadecanoylglycerol + Glycerol 3-phosphate -> CMP + H+ + Phosphatidylglycerophosphate (dioctadecanoyl, n-C18:0)  (cytoplasm)
   Genes: Paeniclostridium_sordellii_R32977__.RAST.CDS.771 or Paeniclostridium_sordellii_R32977__.RAST.CDS.2236
   MetaNetX MNXR69698

19. phosphatidylglycerol phosphate phosphatase (n-C18:0) (PGPP180), EC 3.1.3.27
   H2O + Phosphatidylglycerophosphate (dioctadecanoyl, n-C18:0) -> Phosphatidylglycerol (dioctadecanoyl, n-C18:0) + phosphate  (cytoplasm)
   MetaNetX MNXR69686

20. stearoyl-cardiolipin synthase (CLPNS180), EC 2.7.8.-
   2 Phosphatidylglycerol (dioctadecanoyl, n-C18:0) <-> cardiolipin (tetraoctadecanoyl, n-C18:0) + Glycerol  (cytoplasm)
   Genes: Paeniclostridium_sordellii_R32977__.RAST.CDS.2858 or Paeniclostridium_sordellii_R32977__.RAST.CDS.3101
   MetaNetX MNXR80555

21. myristoyl-cardiolipin synthase (CLPNS140), EC 2.7.8.-
   2 Phosphatidylglycerol (ditetradecanoyl, n-C14:0) <-> cardiolipin (tetratetradecanoyl, n-C14:0) + Glycerol  (cytoplasm)
   Genes: Paeniclostridium_sordellii_R32977__.RAST.CDS.3101 or Paeniclostridium_sordellii_R32977__.RAST.CDS.2858
   MetaNetX MNXR94338

22. palmitoyl-cardiolipin synthase (CLPNS160), EC 2.7.8.-
   2 Phosphatidylglycerol (dihexadecanoyl, n-C16:0) <-> cardiolipin (tetrahexadecanoyl, n-C16:0) + Glycerol  (cytoplasm)
   Genes: Paeniclostridium_sordellii_R32977__.RAST.CDS.3101 or Paeniclostridium_sordellii_R32977__.RAST.CDS.2858
   MetaNetX MNXR80553

23. anteisopentadecanoyl-cardiolipin synthase (CLPNSAI15), EC 2.7.8.-
   2 Phosphatidylglycerol (12-methyl-tetradecanoyl, anteiso-C15) <-> cardiolipin (12-methyl-tetradecanoyl, anteiso-C15) + Glycerol  (cytoplasm)
   Genes: Paeniclostridium_sordellii_R32977__.RAST.CDS.2858 or Paeniclostridium_sordellii_R32977__.RAST.CDS.3101
   MetaNetX MNXR80560

24. anteisoheptadecanoyl-cardiolipin synthase (CLPNSAI17), EC 2.7.8.-
   2 Phosphatidylglycerol (14-methyl-hexadecanoyl, anteiso-C17) <-> cardiolipin (14-methyl-hexadecanoyl, anteiso-C17) + Glycerol  (cytoplasm)
   Genes: Paeniclostridium_sordellii_R32977__.RAST.CDS.3101 or Paeniclostridium_sordellii_R32977__.RAST.CDS.2858
   MetaNetX MNXR80557

25. isotetradecanoyl-cardiolipin synthase (CLPNSI14), EC 2.7.8.-
   2 Phosphatidylglycerol (12-methyltridecanoyl, iso-C14) <-> cardiolipin (12-methyl-tridecanoyl, iso-C14) + Glycerol  (cytoplasm)
   Genes: Paeniclostridium_sordellii_R32977__.RAST.CDS.2858 or Paeniclostridium_sordellii_R32977__.RAST.CDS.3101
   MetaNetX MNXR80558

26. isopentadecanoyl-cardiolipin synthase (CLPNSI15), EC 2.7.8.-
   2 Phosphatidylglycerol (13-methyltetradecanoyl, iso-C15) <-> cardiolipin (13-methyl-tetradecanoyl, iso-C15) + Glycerol  (cytoplasm)
   Genes: Paeniclostridium_sordellii_R32977__.RAST.CDS.2858 or Paeniclostridium_sordellii_R32977__.RAST.CDS.3101
   MetaNetX MNXR80559

27. isohexadecanoyl-cardiolipin synthase (CLPNSI16), EC 2.7.8.-
   2 Phosphatidylglycerol (14-methylpentadecanoyl, iso-C16) <-> cardiolipin (14-methyl-pentadecanoyl, iso-C16) + Glycerol  (cytoplasm)
   Genes: Paeniclostridium_sordellii_R32977__.RAST.CDS.2858 or Paeniclostridium_sordellii_R32977__.RAST.CDS.3101
   MetaNetX MNXR80561

28. isoheptadecanoyl-cardiolipin synthase (CLPNSI17), EC 2.7.8.-
   2 Phosphatidylglycerol (15-methyl-hexadecanoyl, iso-C17) <-> cardiolipin (15-methyl-hexadecanoyl, iso-C17) + Glycerol  (cytoplasm)
   Genes: Paeniclostridium_sordellii_R32977__.RAST.CDS.2858 or Paeniclostridium_sordellii_R32977__.RAST.CDS.3101
   MetaNetX MNXR80556

29. Glycerol dehydrogenase (GLYCDx), EC 1.1.1.6
   Glycerol + NAD+ -> glycerone + H+ + NADH  (cytoplasm)
   Genes: Paeniclostridium_sordellii_R32977__.RAST.CDS.2701
   MetaNetX MNXR69172

30. dihydroxyacetone kinase (DHAK), EC 2.7.1.29
   ATP + glycerone -> ADP + Dihydroxyacetone phosphate + H+  (cytoplasm)
   Genes: Paeniclostridium_sordellii_R32977__.RAST.CDS.2700
   MetaNetX MNXR1537

31. Glycerol-3-Phosphate Dehydrogenase (NAD) (G3PD1), EC 1.1.1.94
   Glycerol 3-phosphate + NAD+ <-> Dihydroxyacetone phosphate + H+ + NADH  (cytoplasm)
   Genes: Paeniclostridium_sordellii_R32977__.RAST.CDS.2587
   MetaNetX MNXR2438

32. Glycerol Kinase (GLYK), EC 2.7.1.30
   ATP + Glycerol -> ADP + Glycerol 3-phosphate + H+  (cytoplasm)
   Genes: Paeniclostridium_sordellii_R32977__.RAST.CDS.2258 or Paeniclostridium_sordellii_R32977__.RAST.CDS.548
   Rhea 21647; KEGG R00847; MetaNetX MNXR100348

33. glycerol-3-phosphate acyltransferase (C12:0) (G3PAT120), EC 2.3.1.15
   Dodecanoyl-ACP (n-C12:0ACP) + Glycerol 3-phosphate -> 1-acyl-sn-glycerol 3-phosphate(2-) + acyl carrier protein  (cytoplasm)
   Genes: Paeniclostridium_sordellii_R32977__.RAST.CDS.2535 and Paeniclostridium_sordellii_R32977__.RAST.CDS.2588
   MetaNetX MNXR55513

34. 1-tetradecanoyl-sn-glycerol 3-phosphate O-acyltransferase (n-C12:0) (AGPAT120), EC 2.3.1.51
   1-acyl-sn-glycerol 3-phosphate(2-) + Dodecanoyl-ACP (n-C12:0ACP) -> acyl carrier protein + 1,2-didodecanoyl-sn-glycerol 3-phosphate  (cytoplasm)
   Genes: Paeniclostridium_sordellii_R32977__.RAST.CDS.1681 or Paeniclostridium_sordellii_R32977__.RAST.CDS.1647
   MetaNetX MNXR68311

35. CDP-diacylglycerol synthetase (n-C12:0) (DASYN120), EC 2.7.7.41
   CTP + H+ + 1,2-didodecanoyl-sn-glycerol 3-phosphate -> CDP-1,2-didodecanoylglycerol + Diphosphate  (cytoplasm)
   Genes: Paeniclostridium_sordellii_R32977__.RAST.CDS.2223
   MetaNetX MNXR68647

36. Phosphatidylglycerol synthase (n-C12:0) (PGSA120), EC 2.7.8.5
   CDP-1,2-didodecanoylglycerol + Glycerol 3-phosphate -> CMP + H+ + Phosphatidylglycerophosphate (didodecanoyl, n-C12:0)  (cytoplasm)
   Genes: Paeniclostridium_sordellii_R32977__.RAST.CDS.771 or Paeniclostridium_sordellii_R32977__.RAST.CDS.2236
   MetaNetX MNXR69692

37. Lysophospholipase L1 (2-acylglycerophosphotidate, n-C12:0) (LPLIPAL1A120), EC 3.1.1.5
   1-acyl-sn-glycerol 3-phosphate(2-) + H2O -> laurate + Glycerol 3-phosphate + H+  (cytoplasm)
   Genes: Paeniclostridium_sordellii_R32977__.RAST.CDS.1387
   MetaNetX MNXR3269

38. glycerol-3-phosphate acyltransferase (C14:0) (G3PAT140), EC 2.3.1.15
   Glycerol 3-phosphate + Myristoyl-ACP (n-C14:0ACP) -> 1-tetradecanoyl-sn-glycerol 3-phosphate + acyl carrier protein  (cytoplasm)
   Genes: Paeniclostridium_sordellii_R32977__.RAST.CDS.2588 and Paeniclostridium_sordellii_R32977__.RAST.CDS.2535
   MetaNetX MNXR69065

39. 1-tetradecanoyl-sn-glycerol 3-phosphate O-acyltransferase (n-C14:0) (AGPAT140), EC 2.3.1.51
   1-tetradecanoyl-sn-glycerol 3-phosphate + Myristoyl-ACP (n-C14:0ACP) -> acyl carrier protein + 1,2-ditetradecanoyl-sn-glycerol 3-phosphate  (cytoplasm)
   Genes: Paeniclostridium_sordellii_R32977__.RAST.CDS.1647 or Paeniclostridium_sordellii_R32977__.RAST.CDS.1681
   MetaNetX MNXR81582

40. Lysophospholipase L1 (2-acylglycerophosphotidate, n-C14:0) (LPLIPAL1A140), EC 3.1.1.5
   1-tetradecanoyl-sn-glycerol 3-phosphate + H2O -> Glycerol 3-phosphate + H+ + tetradecanoate (n-C14:0)  (cytoplasm)
   Genes: Paeniclostridium_sordellii_R32977__.RAST.CDS.1387
   MetaNetX MNXR3270

41. glycerol-3-phosphate acyltransferase (C14:1) (G3PAT141), EC 2.3.1.15
   Glycerol 3-phosphate + cis-tetradec-7-enoyl-[acyl-carrier protein] (n-C14:1) -> 1-tetradec-7-enoyl-sn-glycerol 3-phosphate + acyl carrier protein  (cytoplasm)
   Genes: Paeniclostridium_sordellii_R32977__.RAST.CDS.2588 and Paeniclostridium_sordellii_R32977__.RAST.CDS.2535
   MetaNetX MNXR69066

42. 1-tetradec-7-enoyl-sn-glycerol 3-phosphate O-acyltransferase (n-C14:1) (AGPAT141), EC 2.3.1.51
   1-tetradec-7-enoyl-sn-glycerol 3-phosphate + cis-tetradec-7-enoyl-[acyl-carrier protein] (n-C14:1) -> acyl carrier protein + 1,2-ditetradec-7-enoyl-sn-glycerol 3-phosphate  (cytoplasm)
   Genes: Paeniclostridium_sordellii_R32977__.RAST.CDS.1681 or Paeniclostridium_sordellii_R32977__.RAST.CDS.1647
   MetaNetX MNXR68313

43. CDP-diacylglycerol synthetase (n-C14:1) (DASYN141), EC 2.7.7.41
   CTP + H+ + 1,2-ditetradec-7-enoyl-sn-glycerol 3-phosphate -> CDP-1,2-ditetradec-7-enoylglycerol + Diphosphate  (cytoplasm)
   Genes: Paeniclostridium_sordellii_R32977__.RAST.CDS.2223
   MetaNetX MNXR68649

44. Phosphatidylglycerol synthase (n-C14:1) (PGSA141), EC 2.7.8.5
   CDP-1,2-ditetradec-7-enoylglycerol + Glycerol 3-phosphate -> CMP + H+ + Phosphatidylglycerophosphate (ditetradec-7-enoyl, n-C14:1)  (cytoplasm)
   Genes: Paeniclostridium_sordellii_R32977__.RAST.CDS.2236 or Paeniclostridium_sordellii_R32977__.RAST.CDS.771
   MetaNetX MNXR69694

45. Lysophospholipase L1 (2-acylglycerophosphotidate, n-C14:1) (LPLIPAL1A141), EC 3.1.1.5
   1-tetradec-7-enoyl-sn-glycerol 3-phosphate + H2O -> Glycerol 3-phosphate + H+ + tetradecenoate (n-C14:1)  (cytoplasm)
   Genes: Paeniclostridium_sordellii_R32977__.RAST.CDS.1387
   MetaNetX MNXR69333

46. glycerol-3-phosphate acyltransferase (C16:0) (G3PAT160), EC 2.3.1.15
   Glycerol 3-phosphate + Palmitoyl-ACP (n-C16:0ACP) -> 1-hexadecanoyl-sn-glycerol 3-phosphate + acyl carrier protein  (cytoplasm)
   Genes: Paeniclostridium_sordellii_R32977__.RAST.CDS.2588 and Paeniclostridium_sordellii_R32977__.RAST.CDS.2535
   MetaNetX MNXR69067

47. palmitoyl-1-acylglycerol-3-phosphate O-acyltransferase (ACOAAGPAT160), EC 2.3.1.51
   1-hexadecanoyl-sn-glycerol 3-phosphate + Palmitoyl-CoA (n-C16:0CoA) -> CoA + 1,2-dihexadecanoyl-sn-glycerol 3-phosphate  (cytoplasm)
   Genes: Paeniclostridium_sordellii_R32977__.RAST.CDS.1681 or Paeniclostridium_sordellii_R32977__.RAST.CDS.1647
   MetaNetX MNXR94332

48. CDP-diacylglycerol synthetase (n-C16:0) (DASYN160), EC 2.7.7.41
   CTP + H+ + 1,2-dihexadecanoyl-sn-glycerol 3-phosphate -> CDP-1,2-dihexadecanoylglycerol + Diphosphate  (cytoplasm)
   Genes: Paeniclostridium_sordellii_R32977__.RAST.CDS.2223
   MetaNetX MNXR82153

49. Phosphatidylglycerol synthase (n-C16:0) (PGSA160), EC 2.7.8.5
   CDP-1,2-dihexadecanoylglycerol + Glycerol 3-phosphate -> CMP + H+ + Phosphatidylglycerophosphate (dihexadecanoyl, n-C16:0)  (cytoplasm)
   Genes: Paeniclostridium_sordellii_R32977__.RAST.CDS.771 or Paeniclostridium_sordellii_R32977__.RAST.CDS.2236
   MetaNetX MNXR69695

50. 1-hexadecanoyl-sn-glycerol 3-phosphate O-acyltransferase (n-C16:0) (AGPAT160), EC 2.3.1.51
   1-hexadecanoyl-sn-glycerol 3-phosphate + Palmitoyl-ACP (n-C16:0ACP) -> acyl carrier protein + 1,2-dihexadecanoyl-sn-glycerol 3-phosphate  (cytoplasm)
   Genes: Paeniclostridium_sordellii_R32977__.RAST.CDS.1681 or Paeniclostridium_sordellii_R32977__.RAST.CDS.1647
   MetaNetX MNXR81583

51. Lysophospholipase L1 (2-acylglycerophosphotidate, n-C16:0) (LPLIPAL1A160), EC 3.1.1.5
   1-hexadecanoyl-sn-glycerol 3-phosphate + H2O -> Glycerol 3-phosphate + H+ + Hexadecanoate (n-C16:0)  (cytoplasm)
   Genes: Paeniclostridium_sordellii_R32977__.RAST.CDS.1387
   MetaNetX MNXR69334

52. glycerol-3-phosphate acyltransferase (C16:1) (G3PAT161), EC 2.3.1.15
   Glycerol 3-phosphate + cis-hexadec-9-enoyl-[acyl-carrier protein] (n-C16:1) -> 1-hexadec-9-enoyl-sn-glycerol 3-phosphate + acyl carrier protein  (cytoplasm)
   Genes: Paeniclostridium_sordellii_R32977__.RAST.CDS.2535 and Paeniclostridium_sordellii_R32977__.RAST.CDS.2588
   MetaNetX MNXR82925

53. 1-hexadec-7-enoyl-sn-glycerol 3-phosphate O-acyltransferase (n-C16:1) (AGPAT161), EC 2.3.1.51
   1-hexadec-9-enoyl-sn-glycerol 3-phosphate + cis-hexadec-9-enoyl-[acyl-carrier protein] (n-C16:1) -> acyl carrier protein + 1,2-dihexadec-9-enoyl-sn-glycerol 3-phosphate  (cytoplasm)
   Genes: Paeniclostridium_sordellii_R32977__.RAST.CDS.1647 or Paeniclostridium_sordellii_R32977__.RAST.CDS.1681
   MetaNetX MNXR81585

54. CDP-diacylglycerol synthetase (n-C16:1) (DASYN161), EC 2.7.7.41
   CTP + H+ + 1,2-dihexadec-9-enoyl-sn-glycerol 3-phosphate -> CDP-1,2-dihexadec-9-enoylglycerol + Diphosphate  (cytoplasm)
   Genes: Paeniclostridium_sordellii_R32977__.RAST.CDS.2223
   MetaNetX MNXR68652

55. Phosphatidylglycerol synthase (n-C16:1) (PGSA161), EC 2.7.8.5
   CDP-1,2-dihexadec-9-enoylglycerol + Glycerol 3-phosphate -> CMP + H+ + Phosphatidylglycerophosphate (dihexadec-9-enoyl, n-C16:1)  (cytoplasm)
   Genes: Paeniclostridium_sordellii_R32977__.RAST.CDS.771 or Paeniclostridium_sordellii_R32977__.RAST.CDS.2236
   MetaNetX MNXR69697

56. Lysophospholipase L1 (2-acylglycerophosphotidate, n-C16:1) (LPLIPAL1A161), EC 3.1.1.5
   1-hexadec-9-enoyl-sn-glycerol 3-phosphate + H2O -> Glycerol 3-phosphate + H+ + Hexadecenoate (n-C16:1)  (cytoplasm)
   Genes: Paeniclostridium_sordellii_R32977__.RAST.CDS.1387
   MetaNetX MNXR80380

57. glycerol-3-phosphate acyltransferase (C18:0) (G3PAT180), EC 2.3.1.15
   Glycerol 3-phosphate + Octadecanoyl-ACP (n-C18:0ACP) -> 1-octadecanoyl-sn-glycerol 3-phosphate + acyl carrier protein  (cytoplasm)
   Genes: Paeniclostridium_sordellii_R32977__.RAST.CDS.2535 and Paeniclostridium_sordellii_R32977__.RAST.CDS.2588
   MetaNetX MNXR82926

58. 1-octadecanoyl-sn-glycerol 3-phosphate O-acyltransferase (n-C18:0) (AGPAT180), EC 2.3.1.51
   1-octadecanoyl-sn-glycerol 3-phosphate + Octadecanoyl-ACP (n-C18:0ACP) -> acyl carrier protein + 1,2-dioctadecanoyl-sn-glycerol 3-phosphate  (cytoplasm)
   Genes: Paeniclostridium_sordellii_R32977__.RAST.CDS.1647 or Paeniclostridium_sordellii_R32977__.RAST.CDS.1681
   MetaNetX MNXR81586

59. Lysophospholipase L1 (2-acylglycerophosphotidate, n-C18:0) (LPLIPAL1A180), EC 3.1.1.5
   1-octadecanoyl-sn-glycerol 3-phosphate + H2O -> Glycerol 3-phosphate + H+ + octadecanoate (n-C18:0)  (cytoplasm)
   Genes: Paeniclostridium_sordellii_R32977__.RAST.CDS.1387
   MetaNetX MNXR69336

60. glycerol-3-phosphate acyltransferase (C18:1) (G3PAT181), EC 2.3.1.15
   Glycerol 3-phosphate + cis-octadec-11-enoyl-[acyl-carrier protein] (n-C18:1) -> 1-octadec-11-enoyl-sn-glycerol 3-phosphate + acyl carrier protein  (cytoplasm)
   Genes: Paeniclostridium_sordellii_R32977__.RAST.CDS.2588 and Paeniclostridium_sordellii_R32977__.RAST.CDS.2535
   MetaNetX MNXR82928

61. 1-octadec-7-enoyl-sn-glycerol 3-phosphate O-acyltransferase (n-C18:1) (AGPAT181), EC 2.3.1.51
   1-octadec-11-enoyl-sn-glycerol 3-phosphate + cis-octadec-11-enoyl-[acyl-carrier protein] (n-C18:1) -> acyl carrier protein + 1,2-dioctadec-11-enoyl-sn-glycerol 3-phosphate  (cytoplasm)
   Genes: Paeniclostridium_sordellii_R32977__.RAST.CDS.1681 or Paeniclostridium_sordellii_R32977__.RAST.CDS.1647
   MetaNetX MNXR81588

62. CDP-diacylglycerol synthetase (n-C18:1) (DASYN181), EC 2.7.7.41
   CTP + H+ + 1,2-dioctadec-11-enoyl-sn-glycerol 3-phosphate -> CDP-1,2-dioctadec-11-enoylglycerol + Diphosphate  (cytoplasm)
   Genes: Paeniclostridium_sordellii_R32977__.RAST.CDS.2223
   MetaNetX MNXR68654

63. Phosphatidylglycerol synthase (n-C18:1) (PGSA181), EC 2.7.8.5
   CDP-1,2-dioctadec-11-enoylglycerol + Glycerol 3-phosphate -> CMP + H+ + Phosphatidylglycerophosphate (dioctadec-11-enoyl, n-C18:1)  (cytoplasm)
   Genes: Paeniclostridium_sordellii_R32977__.RAST.CDS.2236 or Paeniclostridium_sordellii_R32977__.RAST.CDS.771
   MetaNetX MNXR69699

64. Lysophospholipase L1 (2-acylglycerophosphotidate, n-C18:1) (LPLIPAL1A181), EC 3.1.1.5
   1-octadec-11-enoyl-sn-glycerol 3-phosphate + H2O -> Glycerol 3-phosphate + H+ + octadecenoate (n-C18:1)  (cytoplasm)
   Genes: Paeniclostridium_sordellii_R32977__.RAST.CDS.1387
   MetaNetX MNXR69337

65. anteisopentadecanoyl-glycerol-3-phosphate O-acyltransferase (G3PATAI15), EC 2.3.1.15
   fa4coa,Anteiso-C15:0 CoA Anteisopentadecanoyl-CoA + Glycerol 3-phosphate + H+ -> 1-anteisopentadecanoyl-sn-glycerol 3-phosphate (12-methyl-tetradecanoyl, anteiso-C15) + CoA  (cytoplasm)
   Genes: Paeniclostridium_sordellii_R32977__.RAST.CDS.2535 and Paeniclostridium_sordellii_R32977__.RAST.CDS.2588
   MetaNetX MNXR28666

66. anteisopentadecanoyl-1-acylglycerol-3-phosphate O-acyltransferase (ACOAAGPATAI15), EC 2.3.1.51
   1-anteisopentadecanoyl-sn-glycerol 3-phosphate (12-methyl-tetradecanoyl, anteiso-C15) + fa4coa,Anteiso-C15:0 CoA Anteisopentadecanoyl-CoA -> CoA + H+ + 1,2-dianteisopentadecanoyl-sn-glycerol 3-phosphate (12-methyl-tetradecanoyl, anteiso-C15)  (cytoplasm)
   Genes: Paeniclostridium_sordellii_R32977__.RAST.CDS.1647 or Paeniclostridium_sordellii_R32977__.RAST.CDS.1681
   MetaNetX MNXR28675

67. anteisopentadecanoyl-phosphatidate cytidylyltransferase (DASYNAI15), EC 2.7.7.41
   CTP + H+ + 1,2-dianteisopentadecanoyl-sn-glycerol 3-phosphate (12-methyl-tetradecanoyl, anteiso-C15) -> CDP-1,2-dianteisopentadecanoylglycerol (12-methyl-tetradecanoyl, anteiso-C15) + Diphosphate  (cytoplasm)
   Genes: Paeniclostridium_sordellii_R32977__.RAST.CDS.2223
   MetaNetX MNXR80505

68. anteisopentadecanoyl-CDPdiacylglycerolsn-glycerol-3-phosphate 3-phosphatidyltransferase (PGSAAI15), EC 2.7.8.5
   CDP-1,2-dianteisopentadecanoylglycerol (12-methyl-tetradecanoyl, anteiso-C15) + Glycerol 3-phosphate -> CMP + H+ + Phosphatidylglycerophosphate (12-methyl-tetradecanoyl, anteiso-C15)  (cytoplasm)
   Genes: Paeniclostridium_sordellii_R32977__.RAST.CDS.2236 or Paeniclostridium_sordellii_R32977__.RAST.CDS.771
   MetaNetX MNXR28720

69. anteisoheptadecanoyl-glycerol-3-phosphate O-acyltransferase (G3PATAI17), EC 2.3.1.15
   fa12coa,Anteiso-C17:0 CoA Anteisoheptadecanoyl-CoA + Glycerol 3-phosphate -> 1-anteisoheptadecanoyl-sn-glycerol 3-phosphate (14-methyl-hexadecanoyl, anteiso-C17) + CoA  (cytoplasm)
   Genes: Paeniclostridium_sordellii_R32977__.RAST.CDS.2535 and Paeniclostridium_sordellii_R32977__.RAST.CDS.2588
   MetaNetX MNXR28663

70. anteisoheptadecanoyl-1-acylglycerol-3-phosphate O-acyltransferase (ACOAAGPATAI17), EC 2.3.1.51
   1-anteisoheptadecanoyl-sn-glycerol 3-phosphate (14-methyl-hexadecanoyl, anteiso-C17) + fa12coa,Anteiso-C17:0 CoA Anteisoheptadecanoyl-CoA -> CoA + 1,2-dianteisoheptadecanoyl-sn-glycerol 3-phosphate (14-methyl-hexadecanoyl, anteiso-C17)  (cytoplasm)
   Genes: Paeniclostridium_sordellii_R32977__.RAST.CDS.1681 or Paeniclostridium_sordellii_R32977__.RAST.CDS.1647
   MetaNetX MNXR28671

71. anteisoheptadecanoyl-phosphatidate cytidylyltransferase (DASYNAI17), EC 2.7.7.41
   CTP + H+ + 1,2-dianteisoheptadecanoyl-sn-glycerol 3-phosphate (14-methyl-hexadecanoyl, anteiso-C17) -> CDP-1,2-dianteisoheptadecanoylglycerol (14-methyl-hexadecanoyl, anteiso-C17) + Diphosphate  (cytoplasm)
   Genes: Paeniclostridium_sordellii_R32977__.RAST.CDS.2223
   MetaNetX MNXR80502

72. anteisoheptadecanoyl-CDPdiacylglycerolsn-glycerol-3-phosphate 3-phosphatidyltransferase (PGSAAI17), EC 2.7.8.5
   CDP-1,2-dianteisoheptadecanoylglycerol (14-methyl-hexadecanoyl, anteiso-C17) + Glycerol 3-phosphate -> CMP + H+ + Phosphatidylglycerophosphate (14-methyl-hexadecanoyl, anteiso-C17)  (cytoplasm)
   Genes: Paeniclostridium_sordellii_R32977__.RAST.CDS.771 or Paeniclostridium_sordellii_R32977__.RAST.CDS.2236
   MetaNetX MNXR28717

73. anteisoheptadecanoyl-Phosphatidylglycerophosphate phosphohydrolase (PGPPAI17), EC 3.1.3.27
   H2O + Phosphatidylglycerophosphate (14-methyl-hexadecanoyl, anteiso-C17) -> Phosphatidylglycerol (14-methyl-hexadecanoyl, anteiso-C17) + phosphate  (cytoplasm)
   MetaNetX MNXR28723

74. anteisoheptadecanoyl-CDPdiacylglycerol-serine O-phosphatidyltransferase (PSSAAI17), EC 2.7.8.8
   CDP-1,2-dianteisoheptadecanoylglycerol (14-methyl-hexadecanoyl, anteiso-C17) + L-serine -> CMP + H+ + Phosphatidylserine (14-methyl-hexadecanoyl, anteiso-C17)  (cytoplasm)
   MetaNetX MNXR28684